Pathway: Nonribosomal peptide structures - Brevibacillus agri
KEGG pathway bagr01054
Organism: Brevibacillus agri (Prokaryotes > Bacteria > Bacilli > Brevibacillus)
Genes are placed on KEGG's reference pathway by orthology. The organism may not use every step.
Only part of this genome's gene assignments is listed here.
Class: Metabolism > Metabolism of terpenoids and polyketides

Genes
- tycA (BA6348_15120): tyrocidine synthetase I [K16122]
- tycB (BA6348_15125): tyrocidine synthetase II [K16123]
- tycC (BA6348_15130): tyrocidine synthetase III [K16124]
